Mitophagy - animal - Phalacrocorax aristotelis (European shag)
KEGG pathway parx04137
Organism: Phalacrocorax aristotelis (European shag) (Eukaryotes > Animals > Birds > other Neoaves)
Projected from a reference pathway through KEGG orthologs, so not all of it need apply to this organism.
Only part of this genome's gene assignments is listed here.
Class: Cellular Processes > Transport and catabolism

Interactions and regulation (reference wiring, genes placed by orthology)
* Key: -> activation, -| inhibition, => induced expression, =| repressed expression, --- binding, -+- dissociation, ..> indirect effect, -/- lost interaction, ... state change.
* AMFR -> the complex of UBA52 group (UBA52, RPS27A, UBB, 142064746 [UBB_C]) + MFN1 group (MFN1, MFN2, RHOT1, RHOT2, FKBP8, 142060567 [FKBP8]) (ubiquitination)
* TRAF2 -> the complex of UBA52 group + MFN1 group (ubiquitination)
* the complex of PINK1 + TOMM40L + TOMM20 + TOMM7 -> ARIH1; BECN1
* the complex of PINK1 + TOMM40L + TOMM20 + TOMM7 -> PRKN (phosphorylation)
* ARIH1 -> the complex of UBA52 group + MFN1 group (ubiquitination)
* PRKN -> the complex of UBA52 group + MFN1 group (ubiquitination)
* PRKN -| MFN2
* PINK1 -> BCL2L1 (phosphorylation)
* BCL2L1 -| PGAM5
* PGAM5 -| FUNDC1 (dephosphorylation)
* FUNDC1 --- GABARAPL2 group (GABARAPL2, GABARAPL1, MAP1LC3C, MAP1LC3B, MAP1LC3A, 142048833 [MAP1LC])
* MUL1/142059889 [MUL1] -> the complex of UBA52 group + MFN1 group (ubiquitination)
* TBK1 -> SQSTM1; CALCOCO2; OPTN (phosphorylation)
* CALCOCO2 --- GABARAPL2 group
* SQSTM1 --- GABARAPL2 group
* OPTN --- GABARAPL2 group
* USP8 -> PRKN
* USP30 -| MFN1 group
* MFN1 group --- TAX1BP1; SQSTM1; CALCOCO2; OPTN; NBR1
* TAX1BP1 --- GABARAPL2 group
* NBR1 --- GABARAPL2 group
* SRC -| FUNDC1 (phosphorylation)
* ULK1 -> FUNDC1; BNIP3 (phosphorylation)
* BNIP3 --- GABARAPL2 group
* EIF2AK3 phosphorylates EIF2S1
* EIF2S1 -> ATF4
* ATF4 => PRKN
* HRAS group (HRAS, KRAS, NRAS, MRAS, RRAS2) -> HIF1A (indirect effect)
* HIF1A => BNIP3
* MAPK10/MAPK9/MAPK8 -> JUN (phosphorylation)
* E2F1 => BNIP3
* 142051502 [RELA] =| BNIP3
* FKBP8/142060567 [FKBP8] --- GABARAPL2 group
* MUL1/142059889 [MUL1] --- GABARAPL2 group
* PHB2 --- GABARAPL2 group
* NLRX1 --- GABARAPL2 group
* MTX1/MTX3/MTX2 --- GABARAPL2 group
* RABGEF1 -> RAB5A/RAB5B/RAB5C
* the complex of MON1A + CCZ1 -> RAB7A/RAB7B
* PRKN -> MITF (indirect effect)
* TBC1D15 -> RAB7A/RAB7B

Genes
* HRAS (142057765): GTPase HRas [K02833]
* UBA52 (142049871): ubiquitin-large subunit ribosomal protein L40e [K02927]
* RPS27A (142054918): ubiquitin-small subunit ribosomal protein S27Ae [K02977]
* TRAF2 (142065629): TNF receptor-associated factor 2 [K03173; EC 2.3.2.27]
* EIF2S1 (142061754): translation initiation factor 2 subunit 1 [K03237]
* ATF4 (142049708): cyclic AMP-dependent transcription factor ATF-4 [K04374]
* MAPK10 (142056097): mitogen-activated protein kinase 8/9/10 (c-Jun N-terminal kinase) [K04440; EC 2.7.11.24]
* MAPK9 (142061558): mitogen-activated protein kinase 8/9/10 (c-Jun N-terminal kinase) [K04440; EC 2.7.11.24]
* MAPK8 (142063599): mitogen-activated protein kinase 8/9/10 (c-Jun N-terminal kinase) [K04440; EC 2.7.11.24]
* JUN (142059104): transcription factor AP-1 [K04448]
* PRKN (142054882): parkin [K04556; EC 2.3.2.31]
* BCL2L1 (142064279): Bcl-2-like 1 (apoptosis regulator Bcl-X) [K04570]
* SP1 (142048688): transcription factor Sp1 [K04684]
* 142051502: transcription factor p65 [K04735]
* TBK1 (142051629): TANK-binding kinase 1 [K05410; EC 2.7.11.10]
* PINK1 (142066501): PTEN induced putative kinase 1 [K05688; EC 2.7.11.1]
* SRC (142063930): tyrosine-protein kinase Src [K05704; EC 2.7.10.2]
* MFN2 (142066521): mitofusin 2 [K06030; EC 3.6.5.-]
* KRAS (142066366): GTPase KRas [K07827]
* NRAS (142067002): GTPase NRas [K07828]
* RRAS2 (142057870): Ras-related protein R-Ras2 [K07830]
* MRAS (142057311): Ras-related protein M-Ras [K07831]
* RHOT1 (142065135): mitochondrial Rho GTPase 1 [K07870; EC 3.6.5.-]
* RHOT2 (142062855): mitochondrial Rho GTPase 2 [K07871; EC 3.6.5.-]
* RAB5A (142052712): Ras-related protein Rab-5A [K07887]
* RAB5B (142048664): Ras-related protein Rab-5B [K07888]
* RAB5C (142067758): Ras-related protein Rab-5C [K07889]
* RAB7A (142058600): Ras-related protein Rab-7A [K07897; EC 3.6.5.2]
* RAB7B (142067226): Ras-related protein Rab-7B [K07898]
* HIF1A (142062126): hypoxia-inducible factor 1 alpha [K08268]
* BECN1 (142068078): beclin [K08334]
* GABARAPL2 (142060792): GABA(A) receptor-associated protein [K08341]
* GABARAPL1 (142065123): GABA(A) receptor-associated protein [K08341]
* 142064746: ubiquitin B/C [K08770]
* UBB (142066308): ubiquitin B/C [K08770]
* EIF2AK3 (142056767): eukaryotic translation initiation factor 2-alpha kinase 3 [K08860; EC 2.7.11.1]
* FOXO3 (142054627): forkhead box protein O3 [K09408]
* MITF (142058478): microphthalmia-associated transcription factor [K09455]
* FKBP8 (142049867): FK506-binding protein 8 [K09574; EC 5.2.1.8]
* 142060567: FK506-binding protein 8 [K09574; EC 5.2.1.8]
* 142048833: microtubule-associated protein 1 light chain [K10435]
* MAP1LC3C (142055827): microtubule-associated protein 1 light chain [K10435]
* MAP1LC3B (142060876): microtubule-associated protein 1 light chain [K10435]
* MAP1LC3A (142064243): microtubule-associated protein 1 light chain [K10435]
* AMFR (142061120): E3 ubiquitin-protein ligase AMFR [K10636; EC 2.3.2.36]
* TOMM40L (142048390): mitochondrial import receptor subunit TOM40 [K11518]
* USP8 (142060353): ubiquitin carboxyl-terminal hydrolase 8 [K11839; EC 3.4.19.12]
* USP30 (142065047): ubiquitin carboxyl-terminal hydrolase 30 [K11851; EC 3.4.19.12]
* ARIH1 (142060128): ariadne-1 [K11968; EC 2.3.2.31]
* NLRX1 (142067621): NLR family member X1 [K12653]
* 142049259: transitional endoplasmic reticulum ATPase [K13525]
* VCP (142050447): transitional endoplasmic reticulum ATPase [K13525]
* SQSTM1 (142061538): sequestosome 1 [K14381]
* BNIP3 (142063755): BCL2/adenovirus E1B 19 kDa protein-interacting protein 3 [K15464]
* PGAM5 (142064989): serine/threonine-protein phosphatase PGAM5 [K15637; EC 3.1.3.16]
* 142059889: E3 ubiquitin-protein ligase MUL1 [K15688; EC 2.3.2.27]
* MUL1 (142066405): E3 ubiquitin-protein ligase MUL1 [K15688; EC 2.3.2.27]
* PHB2 (142064463): prohibitin 2 [K17081]
* E2F1 (142064221): transcription factor E2F1 [K17454]
* TOMM20 (142055459): mitochondrial import receptor subunit TOM20 [K17770]
* TOMM7 (142052638): mitochondrial import receptor subunit TOM7 [K17771]
* MTX1 (142048230): metaxin [K17776]
* MTX3 (142050188): metaxin [K17776]
* MTX2 (142057475): metaxin [K17776]
* ATG9B (142052292): autophagy-related protein 9 [K17907]
* ATG9A (142057358): autophagy-related protein 9 [K17907]
* FUNDC1 (142059624): FUN14 domain-containing protein 1 [K17986]
* NBR1 (142067771): next to BRCA1 gene 1 protein [K17987]
* OPTN (142051888): optineurin [K19946]
* RABGEF1 (142066164): Rab5 GDP/GTP exchange factor [K20131]
* TBC1D15 (142051585): TBC1 domain family member 15 [K20168]
* MON1A (142058748): vacuolar fusion protein MON1 [K20195]
* TAX1BP1 (142052682): Tax1-binding protein 1 [K21347]
* CALCOCO2 (142067707): calcium-binding and coiled-coil domain-containing protein 2 [K21348]
* MFN1 (142059603): mitofusin 1 [K21356; EC 3.6.5.-]
* ULK1 (142065077): serine/threonine-protein kinase ULK1 [K21357; EC 2.7.11.1]
* CCZ1 (142062530): vacuolar fusion protein CCZ1, animal type [K27045]
